Pathway: Tyrosine metabolism - Pseudolactococcus paracarnosus
KEGG pathway lpaa00350
Organism: Pseudolactococcus paracarnosus (Prokaryotes > Bacteria > Bacilli > Pseudolactococcus)
Projected from a reference pathway through KEGG orthologs, so not all of it need apply to this organism.
Class: Metabolism > Amino acid metabolism

[Reactions]
- L-Tyrosine <=> 3-(4-Hydroxyphenyl)pyruvate. L-Tyrosine + 2-Oxoglutarate <=> 3-(4-Hydroxyphenyl)pyruvate + L-Glutamate (R00734, EC 2.6.1.9). Catalysed by histidinol-phosphate aminotransferase: BHS01_10920.
- 3,4-Dihydroxyphenylethyleneglycol <=> 3,4-Dihydroxymandelaldehyde. 3,4-Dihydroxyphenylethyleneglycol + NAD+ <=> 3,4-Dihydroxymandelaldehyde + NADH + H+ (R04880, EC 1.1.1.1). Catalysed by alcohol dehydrogenase: BHS01_06685; acetaldehyde dehydrogenase / alcohol dehydrogenase: BHS01_10275; alcohol dehydrogenase, propanol-preferring: BHS01_02580, BHS01_02585.
